A KEGG organism pathway
Organism: Candidatus Rhodoluna planktonica (Prokaryotes > Bacteria > Actinomycetota > Rhodoluna)
The steps and any description are KEGG's general ones. This genome's genes are matched to them by orthology.

[Genes]
- A4Z71_05855: preprotein translocase subunit SecY [K03076]
- A4Z71_00940: preprotein translocase subunit SecE [K03073]
- A4Z71_03755: preprotein translocase subunit SecG [K03075]
- A4Z71_03440: preprotein translocase subunit SecD [K03072]
- A4Z71_03445: preprotein translocase subunit SecF [K03074]
- A4Z71_03435: hypothetical protein [K03210]
- A4Z71_06865: membrane protein insertase YidC [K03217]
- A4Z71_05285: preprotein translocase subunit SecA [K03070; EC 7.4.2.8]
- A4Z71_02335: signal recognition particle protein [K03106; EC 3.6.5.4]
- ffs (A4Z71_01265): signal recognition particle sRNA small type [K01983]
- A4Z71_02330: hypothetical protein [K03110]
- A4Z71_03965: hypothetical protein [K03116]
- A4Z71_04995: hypothetical protein [K03117]
- A4Z71_03970: preprotein translocase subunit TatC [K03118]
- A4Z71_02365: S26 family signal peptidase [K03100; EC 3.4.21.89]
- A4Z71_04105: hypothetical protein [K03101; EC 3.4.23.36]

Name of this pathway: Protein export - Candidatus Rhodoluna planktonica
KEGG pathway rpla03060
Class: Genetic Information Processing > Folding, sorting and degradation
